Complex: Predicted complex FBN3-MEGF6
Organism: Homo sapiens
Complex Portal accession: CPX-18211

Components:
MEGF6 (Multiple epidermal growth factor-like domains protein 6, UniProt O75095)
FBN3 (Fibrillin-3, UniProt Q75N90)

hu.MAP: huMAP3_14382.1
Evidence: machine learning method evidence used in automatic assertion (ECO:0008004)